L-tryptophan biosynthesis in Parasphingorhabdus marina DSM 22363

Class: Amino-acid biosynthesis. Proteins placed by automatic annotation (unreviewed entries).

Sub-pathway: L-tryptophan from chorismate
Step 1 of 5: anthranilate synthase (EC 4.1.3.27). Genes: trpE (SAMN02745824_2605, A0A1N6FYT4)
  chorismate + L-glutamine = anthranilate + pyruvate + L-glutamate + H(+) [RHEA:21732]
Step 2 of 5: anthranilate phosphoribosyltransferase (EC 2.4.2.18). Genes: trpD (SAMN02745824_2608, A0A1N6FZB9)
  N-(5-phospho-beta-D-ribosyl)anthranilate + diphosphate = 5-phospho-alpha-D-ribose 1-diphosphate + anthranilate [RHEA:11768]
Step 3 of 5: phosphoribosylanthranilate isomerase (EC 5.3.1.24). Genes: trpF (SAMN02745824_2706, A0A1N6G7A9)
  N-(5-phospho-beta-D-ribosyl)anthranilate = 1-(2-carboxyphenylamino)-1-deoxy-D-ribulose 5-phosphate [RHEA:21540]
Step 4 of 5: indole-3-glycerol-phosphate synthase (EC 4.1.1.48). Genes: trpC (SAMN02745824_2609, A0A1N6FZF0)
  1-(2-carboxyphenylamino)-1-deoxy-D-ribulose 5-phosphate + H(+) = (1S,2R)-1-C-(indol-3-yl)glycerol 3-phosphate + CO2 + H2O [RHEA:23476]
Step 5 of 5: tryptophan synthase (EC 4.2.1.20). Genes: trpA (SAMN02745824_2709, A0A1N6G7C5), trpB (SAMN02745824_2707, A0A1N6G7J2)
  (1S,2R)-1-C-(indol-3-yl)glycerol 3-phosphate + L-serine = D-glyceraldehyde 3-phosphate + L-tryptophan + H2O [RHEA:10532]
